Anaplerotic Reactions in Acetobacter pasteurianus subsp ascendens LMG 1590
Subsystem of EMBL GEMs Acetobacter pasteurianus subsp ascendens LMG 1590, a genome-scale metabolic model of Acetobacter pasteurianus subsp ascendens LMG 1590. It holds 3 reactions and 3 genes.
The model file names no subsystems; reactions are grouped by the subsystem or pathway that their identifiers have in BiGG, VMH, KEGG or MetaCyc, so a group may be only a fragment of its pathway.

1. Malic enzyme (NAD), EC 1.1.1.39
   L-Malate + Nicotinamide adenine dinucleotide -> CO2 + Nicotinamide adenine dinucleotide - reduced + Pyruvate  (cytosol)
   Genes: WP_019087793.1

2. Inorganic diphosphatase, EC 3.6.1.1
   H2O + Diphosphate -> H+ + 2 Phosphate  (cytosol)
   Genes: WP_019088846.1 or WP_070324191.1

3. Inorganic triphosphatase, EC 3.6.1.25
   H2O + Inorganic triphosphate -> H+ + Phosphate + Diphosphate  (cytosol)
   Genes: WP_070324191.1